Organism: Lolium perenne
Source: MapMan bin assignment (PLAZA 5.0)

Genes assigned to this bin (1):
- V3.Lp_chr3_0G6616

MapMan bin: RNA processing > pre-mRNA splicing > U12-type-intron-specific minor spliceosome > U11 small nuclear ribonucleoprotein particle (snRNP) > protein factor (U11-59K)
Identifier: 16.2.4.1.3
Parent bin: RNA processing > pre-mRNA splicing > U12-type-intron-specific minor spliceosome > U11 small nuclear ribonucleoprotein particle (snRNP)
